Organism: Parendozoicomonas haliclonae. Proteins placed by automatic annotation (unreviewed entries).

Sub-pathway: 5-phospho-alpha-D-ribose 1-diphosphate from D-ribose 5-phosphate (route I)
Step 1 of 1: ribose-phosphate diphosphokinase (EC 2.7.6.1). Genes: prs (EHSB41UT_00130, A0A1X7AEA8)
  D-ribose 5-phosphate + ATP = 5-phospho-alpha-D-ribose 1-diphosphate + AMP + H(+) [RHEA:15609]

Not placed at a step:
Member: phosphopentomutase (EC 5.4.2.7). Genes: deoB (EHSB41UT_03843, A0A1X7APK9)
  alpha-D-ribose 1-phosphate = D-ribose 5-phosphate [RHEA:18793]
  2-deoxy-alpha-D-ribose 1-phosphate = 2-deoxy-D-ribose 5-phosphate [RHEA:27658]

Pathway: 5-phospho-alpha-D-ribose 1-diphosphate biosynthesis (metabolic intermediate biosynthesis) in Parendozoicomonas haliclonae.
